N-acetylmuramate degradation in Streptomyces ficellus

Class: Amino-sugar metabolism. Proteins placed by automatic annotation (unreviewed entries).

Member: N-acetylmuramic acid 6-phosphate etherase (EC 4.2.1.126). Genes: murQ (EIZ62_18145, A0A6I6FLT5)
  N-acetyl-D-muramate 6-phosphate + H2O = N-acetyl-D-glucosamine 6-phosphate + (R)-lactate [RHEA:26410]
